LPS core biosynthesis in Fimbriimonas ginsengisoli Gsoil 348

Class: Bacterial outer membrane biogenesis. Proteins placed by automatic annotation (unreviewed entries).

Member: lipid IVA 3-deoxy-D-manno-octulosonic acid transferase (EC 2.4.99.12). Genes: OP10G_2929 (A0A068NSG8)
  lipid IVA (E. coli) + CMP-3-deoxy-beta-D-manno-octulosonate = alpha-Kdo-(2->6)-lipid IVA (E. coli) + CMP + H(+) [RHEA:28066]
